Dimethylallyl diphosphate biosynthesis in Pedobacter ginsenosidimutans

Class: Isoprenoid biosynthesis. Proteins placed by automatic annotation (unreviewed entries).

Sub-pathway: dimethylallyl diphosphate from (2E)-4-hydroxy-3-methylbutenyl diphosphate
Step 1 of 1: 4-hydroxy-3-methylbut-2-enyl diphosphate reductase (EC 1.17.7.4). Genes: ispH (ASU31_04085, A0A0T5VTA1)
  isopentenyl diphosphate + 2 oxidized [2Fe-2S]-[ferredoxin] + H2O = (2E)-4-hydroxy-3-methylbut-2-enyl diphosphate + 2 reduced [2Fe-2S]-[ferredoxin] + 2 H(+) [RHEA:24488]
  dimethylallyl diphosphate + 2 oxidized [2Fe-2S]-[ferredoxin] + H2O = (2E)-4-hydroxy-3-methylbut-2-enyl diphosphate + 2 reduced [2Fe-2S]-[ferredoxin] + 2 H(+) [RHEA:24825]

Not placed at a step:
Other members. Genes: ASU31_22865 (A0A0T5VIV7)
